One subsystem of EMBL GEMs Magnetococcus marinus MC 1, a genome-scale metabolic model of Magnetococcus marinus MC 1: 5 reactions and 5 genes.
The model file names no subsystems; reactions are grouped by the subsystem or pathway that their identifiers have in BiGG, VMH, KEGG or MetaCyc, so a group may be only a fragment of its pathway.

- L-Alanine + H2O + NAD+ -> H+ + NADH + Ammonium + Pyruvate in the cytosol. L-alanine dehydrogenase (EC 1.4.1.1), encoded by WP_011711758.1.
- L-Aspartate 4-semialdehyde + H+ + NADPH + Putrescine -> H2O + NADP+ + Carboxyspermidine in the cytosol. Carboxyspermidine dehydrogenase (EC 1.5.1.43), encoded by WP_011712756.1.
- H+ + Carboxyspermidine -> CO2 + Spermidine in the cytosol. Carboxynorspermidine decarboxylase (EC 4.1.1.96), encoded by WP_081436211.1.
- N2-Acetyl-L-ornithine + L-Glutamate <-> N-Acetyl-L-glutamate + Ornithine in the cytosol. Ornithine transacetylase (EC 2.3.1.35), encoded by WP_041640958.1.
- L-Homoserine + O-Phospho-L-serine -> O-Phospho-L-homoserine + L-Serine in the cytosol. Phosphoserine:homoserine phosphotransferase, encoded by WP_011713058.1.

Genes: WP_011711758.1, WP_081436211.1, WP_011712756.1, WP_041640958.1, WP_011713058.1

Subsystem: Amino Acid Metabolism